3,4-dihydroxybenzoate biosynthesis in Candidatus Paraburkholderia kirkii UZHbot1

Class: Aromatic compound metabolism. Proteins placed by automatic annotation (unreviewed entries).

Sub-pathway: 3,4-dihydroxybenzoate from 3-dehydroquinate
Step 2 of 2: 3-dehydroshikimate dehydratase (EC 4.2.1.118). Genes: BKIR_c61_1142 (G4MG09)
  3-dehydroshikimate = 3,4-dihydroxybenzoate + H2O [RHEA:24848]
